EMBL GEMs Bacillus methanolicus MGA3: Membrane Lipid Metabolism
Organism: Bacillus methanolicus MGA3
42 reactions and 16 genes.
The model file names no subsystems; reactions are grouped by the subsystem or pathway that their identifiers have in BiGG, VMH, KEGG or MetaCyc, so a group may be only a fragment of its pathway.

reaction | equation | compartment | EC | gene rule | PMID
Acyl-CoA dehydrogenase (butanoyl-CoA) | Butanoyl-CoA + FAD <-> Crotonoyl-CoA + FADH2 | cytosol | 1.3.99.3 | WP_004433947.1 | -
3-hydroxyacyl-CoA dehydratase (3-hydroxybutanoyl-CoA) | (S)-3-Hydroxybutanoyl-CoA <-> Crotonoyl-CoA + H2O | cytosol | 4.2.1.55 | WP_003348856.1 | -
Acyl-CoA dehydrogenase (hexanoyl-CoA) | FAD + Hexanoyl-CoA (n-C6:0CoA) <-> FADH2 + Trans-Hex-2-enoyl-CoA | cytosol | 1.3.99.3 | WP_004433947.1 | -
3-hydroxyacyl-CoA dehydratase (3-hydroxyhexanoyl-CoA) | (S)-3-Hydroxyhexanoyl-CoA <-> H2O + Trans-Hex-2-enoyl-CoA | cytosol | 4.2.1.74 | WP_003347521.1 or WP_003348856.1 or WP_004433448.1 | -
Acyl-CoA dehydrogenase (octanoyl-CoA) | FAD + Octanoyl-CoA (n-C8:0CoA) <-> FADH2 + Trans-Oct-2-enoyl-CoA | cytosol | 1.3.99.3 | WP_004433947.1 | -
3-hydroxyacyl-CoA dehydratase (3-hydroxyoctanoyl-CoA) | (S)-3-Hydroxyoctanoyl-CoA <-> H2O + Trans-Oct-2-enoyl-CoA | cytosol | 4.2.1.74 | WP_003347521.1 or WP_003348856.1 or WP_004433448.1 | -
Acyl-CoA dehydrogenase (decanoyl-CoA) | Decanoyl-CoA (n-C10:0CoA) + FAD <-> Trans-Dec-2-enoyl-CoA + FADH2 | cytosol | 1.3.99.3 | WP_004433947.1 | -
3-hydroxyacyl-CoA dehydratase (3-hydroxydecanoyl-CoA) | (S)-3-Hydroxydecanoyl-CoA <-> Trans-Dec-2-enoyl-CoA + H2O | cytosol | 4.2.1.74 | WP_003347521.1 or WP_003348856.1 or WP_004433448.1 | -
Acyl-CoA dehydrogenase (dodecanoyl-CoA) | Dodecanoyl-CoA (n-C12:0CoA) + FAD -> Trans-Dodec-2-enoyl-CoA + FADH2 | cytosol | 1.3.99.3 | WP_004433947.1 | -
3-hydroxyacyl-CoA dehydratase (3-hydroxydodecanoyl-CoA) | (S)-3-Hydroxydodecanoyl-CoA <-> Trans-Dodec-2-enoyl-CoA + H2O | cytosol | 4.2.1.74 | WP_003348856.1 | -
Acyl-CoA dehydrogenase (tetradecanoyl-CoA) | FAD + Tetradecanoyl-CoA (n-C14:0CoA) <-> FADH2 + Trans-Tetradec-2-enoyl-CoA | cytosol | 1.3.99.3 | WP_004433947.1 | -
3-cis-2-trans-enoyl-CoA isomerase | Tetradecenoyl-CoA (n-C14:1CoA) <-> Trans-Tetradec-2-enoyl-CoA | cytosol | 5.3.3.8 | WP_003348856.1 or WP_004433670.1 | -
3-hydroxyacyl-CoA dehydratase (3-hydroxytetradecanoyl-CoA) | (S)-3-Hydroxytetradecanoyl-CoA <-> H2O + Trans-Tetradec-2-enoyl-CoA | cytosol | 4.2.1.74 | WP_003347521.1 or WP_003348856.1 or WP_004433448.1 | -
Acyl-CoA dehydrogenase (octadecanoyl-CoA) | FAD + Stearoyl-CoA (n-C18:0CoA) <-> FADH2 + Trans-Octadec-2-enoyl-CoA | cytosol | - | WP_004433947.1 | -
3-cis-2-trans-enoyl-CoA isomerase | Octadecenoyl-CoA (n-C18:1CoA) <-> Trans-Octadec-2-enoyl-CoA | cytosol | 5.3.3.8 | WP_003348856.1 or WP_004433670.1 | -
3-hydroxyacyl-CoA dehydratase (3-hydroxyoctadecanoyl-CoA) | (S)-3-Hydroxyoctadecanoyl-CoA <-> H2O + Trans-Octadec-2-enoyl-CoA | cytosol | 4.2.1.134 | WP_003348856.1 | -
3-cis-2-trans-enoyl-CoA isomerase | Hexadecenoyl-CoA (n-C16:1CoA) <-> Trans-Hexadec-2-enoyl-CoA | cytosol | 5.3.3.8 | WP_003348856.1 or WP_004433670.1 | -
Acyl-CoA dehydrogenase (hexadecanoyl-CoA) | FAD + Palmitoyl-CoA (n-C16:0CoA) <-> FADH2 + Trans-Hexadec-2-enoyl-CoA | cytosol | 1.3.99.3 | WP_004433947.1 | -
3-hydroxyacyl-CoA dehydratase (3-hydroxyhexadecanoyl-CoA) | (S)-3-Hydroxyhexadecanoyl-CoA <-> H2O + Trans-Hexadec-2-enoyl-CoA | cytosol | 4.2.1.74 | WP_003347521.1 or WP_003348856.1 or WP_004433448.1 | -
3-hydroxyacyl-CoA dehydrogenase (acetoacetyl-CoA) | (S)-3-Hydroxybutanoyl-CoA + NAD+ -> Acetoacetyl-CoA + H+ + NADH | cytosol | 1.1.1.35 | WP_004433670.1 | -
Acetyl-CoA C-acetyltransferase | 2 Acetyl-CoA <-> Acetoacetyl-CoA + CoA | cytosol | 2.3.1.9 | WP_003346873.1 or WP_003348342.1 | -
Acetyl-CoA C-acyltransferase (butanoyl-CoA) (r) | Acetyl-CoA + Butanoyl-CoA <-> 3-Oxohexanoyl-CoA + CoA | cytosol | 2.3.1.9 | WP_003349490.1 | -
3-hydroxyacyl-CoA dehydrogenase (3-oxohexanoyl-CoA) | 3-Oxohexanoyl-CoA + H+ + NADH <-> (S)-3-Hydroxyhexanoyl-CoA + NAD+ | cytosol | 1.1.1.35 | WP_003349489.1 | -
3-hydroxyacyl-CoA dehydrogenase (3-oxohexanoyl-CoA) | (S)-3-Hydroxyhexanoyl-CoA + NAD+ -> 3-Oxohexanoyl-CoA + H+ + NADH | cytosol | 1.1.1.35 | WP_004433670.1 | -
Acetyl-CoA C-acyltransferase (hexanoyl-CoA) (r) | Acetyl-CoA + Hexanoyl-CoA (n-C6:0CoA) <-> 3-Oxooctanoyl-CoA + CoA | cytosol | 2.3.1.9 | WP_003349490.1 | -
3-hydroxyacyl-CoA dehydrogenase (3-oxooctanoyl-CoA) | 3-Oxooctanoyl-CoA + H+ + NADH <-> (S)-3-Hydroxyoctanoyl-CoA + NAD+ | cytosol | 1.1.1.35 | WP_003349489.1 | -
3-hydroxyacyl-CoA dehydrogenase (3-oxooctanoyl-CoA) | (S)-3-Hydroxyoctanoyl-CoA + NAD+ -> 3-Oxooctanoyl-CoA + H+ + NADH | cytosol | 1.1.1.35 | WP_004433670.1 | -
Acetyl-CoA C-acyltransferase (octanoyl-CoA) (r) | Acetyl-CoA + Octanoyl-CoA (n-C8:0CoA) <-> 3-Oxodecanoyl-CoA + CoA | cytosol | 2.3.1.9 | WP_003349490.1 | -
3-hydroxyacyl-CoA dehydrogenase (3-oxodecanoyl-CoA) | 3-Oxodecanoyl-CoA + H+ + NADH <-> (S)-3-Hydroxydecanoyl-CoA + NAD+ | cytosol | 1.1.1.35 | WP_003349489.1 | -
3-hydroxyacyl-CoA dehydrogenase (3-oxodecanoyl-CoA) | (S)-3-Hydroxydecanoyl-CoA + NAD+ -> 3-Oxodecanoyl-CoA + H+ + NADH | cytosol | 1.1.1.35 | WP_004433670.1 | -
Acetyl-CoA C-acyltransferase (tetradecanoyl-CoA) (r) | Acetyl-CoA + Tetradecanoyl-CoA (n-C14:0CoA) <-> 3-Oxohexadecanoyl-CoA + CoA | cytosol | 2.3.1.9 | WP_003349490.1 | -
3-hydroxyacyl-CoA dehydrogenase (3-oxohexadecanoyl-CoA) | 3-Oxohexadecanoyl-CoA + H+ + NADH <-> (S)-3-Hydroxyhexadecanoyl-CoA + NAD+ | cytosol | 1.1.1.35 | WP_003349489.1 | -
3-hydroxyacyl-CoA dehydrogenase (3-oxohexadecanoyl-CoA) | (S)-3-Hydroxyhexadecanoyl-CoA + NAD+ -> 3-Oxohexadecanoyl-CoA + H+ + NADH | cytosol | 1.1.1.35 | WP_004433670.1 | -
Acetyl-CoA acyltransferase (hexadecanoyl-CoA), (r) | 3-Oxooctadecanoyl-CoA + CoA <-> Acetyl-CoA + Palmitoyl-CoA (n-C16:0CoA) | cytosol | - | - | -
Acetyl-CoA carboxylase | Acetyl-CoA + ATP + Bicarbonate -> ADP + H+ + Malonyl-CoA + Phosphate | cytosol | 6.4.1.2 | (WP_003348861.1 and WP_004435502.1) or (WP_003347442.1 and WP_003347444.1 and WP_004435232.1 and WP_004435567.1 and WP_004435569.1) | -
Malonyl-CoA-ACP transacylase | Acyl carrier protein + Malonyl-CoA <-> CoA + Malonyl-[acyl-carrier protein] | cytosol | 2.3.1.86 | - | -
3-hydroxyacyl-CoA dehydrogenase (3-oxododecanoyl-CoA) | 3-Oxododecanoyl-CoA + H+ + NADH <-> (S)-3-Hydroxydodecanoyl-CoA + NAD+ | cytosol | 1.1.1.35 | WP_003349489.1 | -
3-hydroxyacyl-CoA dehydrogenase (3-oxododecanoyl-CoA) | (S)-3-Hydroxydodecanoyl-CoA + NAD+ -> 3-Oxododecanoyl-CoA + H+ + NADH | cytosol | 1.1.1.35 | WP_004433670.1 | -
3-hydroxyacyl-CoA dehydrogenase (3-oxotetradecanoyl-CoA) | 3-Oxotetradecanoyl-CoA + H+ + NADH <-> (S)-3-Hydroxytetradecanoyl-CoA + NAD+ | cytosol | 1.1.1.35 | WP_003349489.1 | -
3-hydroxyacyl-CoA dehydrogenase (3-oxotetradecanoyl-CoA) | (S)-3-Hydroxytetradecanoyl-CoA + NAD+ -> 3-Oxotetradecanoyl-CoA + H+ + NADH | cytosol | 1.1.1.35 | WP_004433670.1 | -
3-hydroxyacyl-CoA dehydrogenase (3-oxooctadecanoyl-CoA), peroxisomal | 3-Oxooctadecanoyl-CoA + H+ + NADH <-> (S)-3-Hydroxyoctadecanoyl-CoA + NAD+ | cytosol | 1.1.1.35 | - | -
3-hydroxyacyl-CoA dehydrogenase (3-oxooctadecanoyl-CoA) | (S)-3-Hydroxyoctadecanoyl-CoA + NAD+ -> 3-Oxooctadecanoyl-CoA + H+ + NADH | cytosol | 1.1.1.35 | WP_004433670.1 | -